A KEGG organism pathway
Organism: Paremcibacter congregatus (Prokaryotes > Bacteria > Alphaproteobacteria > Paremcibacter)
Genes are placed on KEGG's reference pathway by orthology. The organism may not use every step.

Genes:
FIV45_05180: 5-formyltetrahydrofolate cyclo-ligase [K01934; EC 6.3.3.2]
FIV45_01605: dihydrofolate reductase [K00287; EC 1.5.1.3]
FIV45_09000: serine hydroxymethyltransferase [K00600; EC 2.1.2.1]
FIV45_01600: thymidylate synthase [K00560; EC 2.1.1.45]

The pathway described above: Folate transport and metabolism - Paremcibacter congregatus
KEGG pathway ecog04981
Class: Organismal Systems > Digestive system
